Clusters of the STRING functional association network
Organism: Faecalicatena contorta
Each line gives the genes, then the name.

msbA_4, CUO35401.1, ykoD_3, ecfT_2, CUO35497.1 -> Mixed, incl. Conserved hypothetical CHP02185, integral membrane, and ABC/ECF transporter, transmembrane component
mntR_1, msbA_2, irtA_1, ykoD_1, ecfT_1, CUN96273.1, soxS_2, CUN96344.1, CUN96376.1, irtA_2, CUN96443.1 -> Mixed, incl. ABC transporter type 1, transmembrane domain, and Conserved hypothetical CHP02185, integral membrane
msbA_2, irtA_1, ykoD_1, ecfT_1, CUN96273.1 -> Mixed, incl. Conserved hypothetical CHP02185, integral membrane, and ABC/ECF transporter, transmembrane component
CUN72098.1, nit, CUO25974.1, alr, CUP10597.1 -> Siderophore metabolic process, and D-Alanine metabolism
msbA_1, CUN96499.1, CUN96528.1, msbA_3, bmrA -> Type 1 protein exporter, and DTXR-type HTH domain
artP, artQ, artM, yijE_1, gsiA_1, gsiA_2, gsiD_1, gsiC_1, hbpA, yfcA, glnH, tcyB, tcyC, CUP00527.1, CUP12291.1, pepQ, pheC, yecS_1, yecS_2, glnQ_2, yehW, cysA_2, opuCC, yehY, thiQ, gsiA_4, ddpC, gsiC_2, appA, CUP16272.1, CUP16299.1, oppA, gsiA_5, oppC, oppB, dppA, gsiC_3, gsiD_2, gsiA_6, gsiA_7 -> Mixed, incl. Nickel cation transmembrane transporter activity, and ATP-binding cassette (ABC) transporter complex
artP, artQ, artM, yijE_1, gsiA_1, gsiA_2, gsiD_1, gsiC_1, hbpA, yfcA, glnH, tcyB, tcyC, CUP12291.1, pepQ, pheC, yecS_1, yecS_2, glnQ_2, thiQ, gsiA_4, ddpC, gsiC_2, appA, CUP16272.1, CUP16299.1, oppA, gsiA_5, oppC, oppB, dppA, gsiC_3, gsiD_2, gsiA_6, gsiA_7 -> Mixed, incl. Nickel cation transmembrane transporter activity, and ATP-binding cassette (ABC) transporter complex
gsiA_1, gsiA_2, gsiD_1, gsiC_1, hbpA, thiQ, gsiA_4, ddpC, gsiC_2, appA, oppA, gsiA_5, oppC, oppB, dppA, gsiC_3, gsiD_2, gsiA_6, gsiA_7 -> Nickel cation transmembrane transporter activity, and Peptide transport
gsiD_1, hbpA, thiQ, gsiA_4, ddpC, gsiC_2, appA, dppA, gsiC_3, gsiD_2, gsiA_6, gsiA_7 -> Nickel cation transmembrane transporter activity, and Solute-binding protein family 5
gsiD_1, hbpA, dppA, gsiC_3, gsiD_2, gsiA_6, gsiA_7 -> Nickel cation transmembrane transporter activity, and Solute-binding protein family 5
thiQ, gsiA_4, ddpC, gsiC_2, appA -> Nickel cation transmembrane transporter activity, and Solute-binding protein family 5
gsiA_1, gsiA_2, gsiC_1, oppA, gsiA_5, oppC, oppB -> ABC transporter type 1, GsiC-like, N-terminal domain, and Peptide transport
artP, artQ, artM, glnH, tcyB, tcyC, CUP12291.1, pepQ, pheC, yecS_1, yecS_2, glnQ_2 -> Mixed, incl. Amino acid ABC transporter, permease protein, 3-TM domain, and Ligand-gated channel activity
artP, artM, pheC, yecS_1, yecS_2, glnQ_2 -> Ligand-gated channel activity, and ABC-type amino acid transport system, ATPase component, HisP-type
CUP00527.1, yehW, cysA_2, opuCC, yehY -> Mixed, incl. Transcriptional regulator MarR-type, conserved site, and Organic cation transport
mog_1, yclQ, feuB, feuC, yusV, modB_1, modA, mog_2, moaA, CUO31445.1, CUO38447.1, hgpA, inlJ, CUO40900.1, potD, potB, potA_1, CUO56478.1, CUO68764.1, yjiA_1, moaC, fbpC, CUO81280.1, potA_2, modB_2, CUO81357.1, fecD, fhuC, CUO83123.1, CUO89456.1, CUO90681.1, slyA_2, thyA1, dfrA, adcA, fbpC2, znuB, CUO90873.1 -> Mixed, incl. ABC transporter, BtuC-like, and Prosthetic group metabolic process
mog_1, yclQ, feuB, feuC, yusV, modB_1, modA, mog_2, moaA, CUO31445.1, CUO38447.1, hgpA, inlJ, potD, potB, potA_1, CUO56478.1, moaC, fbpC, CUO81280.1, potA_2, modB_2, CUO81357.1, fecD, fhuC -> Mixed, incl. Prosthetic group metabolic process, and ABC transporter, permease protein, BtuC-like
mog_1, modB_1, modA, mog_2, moaA, CUO31445.1, potD, potB, potA_1, CUO56478.1, moaC, fbpC, CUO81280.1, potA_2, modB_2 -> Mixed, incl. Prosthetic group metabolic process, and TOBE domain
mog_1, mog_2, moaA, CUO31445.1, moaC -> Prosthetic group metabolic process
potD, potB, potA_1, CUO81280.1, potA_2, modB_2 -> TOBE domain, and Bacterial extracellular solute-binding protein
ygeA, asnO, ansA_2, asnB_1, ansA_3, aspA -> Asparagine metabolic process, and Fumarase/histidase, N-terminal
yclQ, feuB, feuC, yusV, CUO81357.1, fecD, fhuC -> ABC transporter, permease protein, BtuC-like, and Periplasmic binding protein
CUO40900.1, CUO68764.1, yjiA_1, CUO83123.1, CUO89456.1, CUO90681.1, slyA_2, thyA1, dfrA, adcA, fbpC2, znuB, CUO90873.1 -> Mixed, incl. CobW/HypB/UreG, nucleotide-binding domain, and ABC 3 transport family
slyA_2, adcA, fbpC2, znuB, CUO90873.1 -> Mixed, incl. ABC 3 transport family, and Helix_turn_helix multiple antibiotic resistance protein
icaR, CUN74790.1, CUN74853.1, CUN74893.1, CUO20569.1, CUO20604.1, CUO20639.1, cfa, CUO20770.1, ygaZ, CUO32343.1, CUO87837.1, CUO87857.1, CUO87884.1, CUO87919.1, bchI, CUO87982.1, CUO88001.1, CUO88030.1, CUO88048.1, CUO88095.1, ykoC, ykoD_4, CUO88198.1, CUO88720.1, CUO88751.1, CUO88776.1, CUP42663.1, CUP42684.1 -> Mostly uncharacterized, incl. ATPase, AAA-3, and Beta-propeller repeat
icaR, CUN74790.1, CUN74853.1, CUN74893.1, CUO87837.1, CUO87857.1, CUO87884.1, CUO87919.1, bchI, CUO87982.1, CUO88001.1, CUO88030.1, CUO88048.1, CUO88095.1, ykoC, ykoD_4, CUO88198.1, CUO88720.1, CUO88751.1, CUO88776.1 -> Mixed, incl. ATPase, AAA-3, and Beta-propeller repeat
CUO87837.1, CUO87857.1, CUO87919.1, bchI, CUO87982.1, CUO88001.1, CUO88030.1, CUO88048.1, CUO88095.1, ykoC, ykoD_4, CUO88198.1 -> Mixed, incl. Beta-propeller repeat, and ATPase, AAA-3
CUO88048.1, CUO88095.1, ykoC, ykoD_4, CUO88198.1 -> Mixed, incl. ECF transporter, substrate-specific component, and Terpenoid cyclases/protein prenyltransferase alpha-alpha toroid
CUO20569.1, CUO20604.1, CUO20639.1, cfa, CUO20770.1 -> Mixed, incl. Methyltransferase domain, and EamA-like transporter family
CUN74244.1, CUN74277.1, ecsA_1, CUN79584.1, CUN79629.1, CUN97281.1, CUO10017.1, CUO32373.1, ybhF_5, yjiR, CUO32547.1, CUO41161.1, ybhF_6, CUO41216.1, sigV_3, sxy, CUO41688.1, CUO41711.1, CUO41745.1, lytR_2, CUO54436.1, CUO54780.1, CUO54808.1, CUO54839.1, CUO54863.1, CUO61264.1, CUO69876.1, ecsA_2, CUO69958.1, ybhF_9, vraR_2, desK, drrA_4, CUO74814.1, CUO74837.1, drrA_6, ybhR_2, nrdR, CUO85196.1, CUO85220.1, ybhF_10, CUO86243.1, ybhF_12, CUO86289.1, rpoE_3, CUO86335.1, dnaJ_3, CUO86382.1 -> Mostly uncharacterized, incl. ABC-2 family transporter protein, and Efflux transmembrane transporter activity
CUN74244.1, CUN74277.1, ecsA_1, CUN79584.1, CUN79629.1, CUN97281.1, CUO10017.1, CUO32373.1, ybhF_5, yjiR, CUO32547.1, CUO41161.1, ybhF_6, CUO41216.1, sigV_3, sxy, CUO41688.1, CUO41711.1, CUO41745.1, lytR_2, CUO54436.1, CUO54780.1, CUO54808.1, CUO54839.1, CUO54863.1, CUO61264.1, CUO69876.1, ecsA_2, CUO69958.1, ybhF_9, vraR_2, desK, drrA_4, CUO74814.1, CUO74837.1, CUO85196.1, CUO85220.1, ybhF_10 -> Mostly uncharacterized, incl. Efflux transmembrane transporter activity, and ABC-2 family transporter protein
CUN74244.1, CUN74277.1, ecsA_1, CUN79584.1, CUN79629.1, CUN97281.1, CUO10017.1, CUO32373.1, ybhF_5, yjiR, CUO32547.1, CUO54436.1, CUO54780.1, CUO54808.1, CUO54839.1, CUO54863.1, CUO61264.1, CUO69876.1, ecsA_2, CUO69958.1, ybhF_9, vraR_2, desK, drrA_4, CUO74814.1, CUO74837.1, CUO85196.1, CUO85220.1, ybhF_10 -> Mixed, incl. Efflux transmembrane transporter activity, and CAAX-box protein maturation
CUN79584.1, CUN79629.1, CUN97281.1, CUO32373.1, ybhF_5, yjiR, CUO32547.1, CUO54436.1, CUO54780.1, CUO54808.1, CUO54839.1, CUO54863.1, CUO61264.1, vraR_2, desK, drrA_4, CUO74814.1, CUO74837.1 -> Mixed, incl. Efflux transmembrane transporter activity, and CAAX-box protein maturation
CUN79584.1, CUN79629.1, CUN97281.1, CUO32373.1, ybhF_5, yjiR, CUO32547.1, CUO54436.1, CUO54780.1, CUO54808.1, CUO54839.1, CUO54863.1, CUO61264.1 -> Mixed, incl. Efflux transmembrane transporter activity, and CAAX-box protein maturation
CUN79584.1, CUN79629.1, CUO54436.1, CUO54780.1, CUO54808.1, CUO54839.1, CUO54863.1 -> Efflux transmembrane transporter activity, and AAA domain, putative AbiEii toxin, Type IV TA system
CUN97281.1, CUO32373.1, ybhF_5, yjiR, CUO32547.1, CUO61264.1 -> Mixed, incl. CAAX-box protein maturation, and Helix_turn_helix gluconate operon transcriptional repressor
vraR_2, desK, drrA_4, CUO74814.1, CUO74837.1 -> ABC-2 family transporter protein, and Domain of unknown function DUF4162
CUN74244.1, CUN74277.1, ecsA_1, CUO10017.1, CUO85196.1, CUO85220.1, ybhF_10 -> Mixed, incl. Periplasmic space, and ABC-type transporter activity
sxy, CUO41688.1, CUO41711.1, CUO41745.1, lytR_2 -> Mixed, incl. DNA transport, and ABC-2 family transporter protein
adk, CUN67236.1, purD, purN, purM, purE, pyrE, pyrD, pyrK_2, pyrF, pyrC_1, gmk_1, CUN90173.1, CUN90354.1, gmk_2, pyrB, pyrI, metF_2, hpt, tilS, CUO21074.1, ygeW, yabJ, arcC1_1, xanQ, nrdB, nrdA, guaB, guaA_1, pyrG, argF, CUO47782.1, fhs, folD, CUO57382.1, pyrC_2, pyrK_4, pyrDB, xpt, purF_1, carB_1, glyA, arcC1_2, purC, purF_2, purB, uraA, purL, purA, carB_2, carA, guaA_2, CUP32455.1, purH -> Ribonucleoside monophosphate metabolic process, and Tetrahydrofolate interconversion
